EMBL GEMs Candidatus Vesicomyosocius okutanii HA: genome-scale metabolic model of Candidatus Vesicomyosocius okutanii HA
Built automatically with CarveMe from the RefSeq genome (Machado et al. 2018, PMID 30192979).

The model has 901 reactions, 750 metabolites and 361 genes. Metabolites by compartment: cytosol 576, periplasm 106, extracellular space 68.
The model file names no subsystems; reactions are grouped by the subsystem or pathway that their identifiers have in BiGG, VMH, KEGG or MetaCyc, so a group may be only a fragment of its pathway.

Subsystems (reactions, genes):
- Cofactor and Prosthetic Group Biosynthesis: 122, 91
- Glycerophospholipid metabolism: 98, 9
- Cell Envelope Biosynthesis: 86, 23
- Exchange and demand reactions: 74, 0
- Nucleotide Salvage Pathway: 56, 24
- Transport, Inner Membrane: 44, 4
- Transport, Outer Membrane Porin: 42, 1
- Transport: 20, 11
- Purine and Pyrimidine Biosynthesis: 20, 19
- Lipopolysaccharide Biosynthesis / Recycling: 20, 14
- Tyrosine, Tryptophan, and Phenylalanine Metabolism: 19, 18
- Membrane Lipid Metabolism: 16, 14
- Inorganic Ion Transport and Metabolism: 16, 13
- Alternate Carbon Metabolism: 15, 10
- Arginine and proline metabolism: 15, 13
- Valine, leucine, and isoleucine metabolism: 15, 10
- Transport, extracellular: 13, 3
- Cysteine Metabolism: 12, 12
- Threonine and Lysine Metabolism: 11, 9
- PHAs Metabolism: 10, 1
- Methionine Metabolism: 10, 8
- Histidine metabolism: 10, 10
- Folate Metabolism: 10, 7
- Glycolysis / Gluconeogenesis: 10, 13
- Oxidative Phosphorylation: 9, 15
- Murein Biosynthesis: 8, 2
- Citric Acid Cycle: 7, 6
- Glycine and Serine Metabolism: 7, 6
- Pentose phosphate pathway: 6, 5
- Murein Recycling: 5, 1
- Alanine and Aspartate Metabolism: 5, 5
- Reactions with no subsystem: 5, 4
- Transport, Outer Membrane: 4, 1
- Glutamate metabolism: 4, 3
- Vitamins and Cofactor Biosynthesis: 4, 2
- NAD Metabolism: 4, 3
- Nucleotides and nucleic acids: 3, 1
- Nitrogen metabolism: 3, 2
- Fatty Acid Metabolism: 3, 0
- Glycine, serine, alanine, and threonine metabolism: 3, 2
- Anaplerotic Reactions: 3, 3
- Purine synthesis: 2, 1
- Purine metabolism: 2, 0
- Aromatic Compound degradation: 2, 0
- Nucleotide Metabolism: 2, 2
- Pyrimidine metabolism: 2, 1
- Folate biosynthesis: 2, 2
- Riboflavin metabolism: 2, 2
- Glyoxylate and dicarboxylate metabolism: 2, 4
- Methylglyoxal Metabolism: 2, 2
- Calvin cycle/Pentose phosphate pathway: 2, 1
- Amino acids and related molecules: 2, 1
- Biomass and maintenance functions: 2, 4
- Amino Acid Metabolism: 2, 1
- Gluconeogenesis: 2, 1
- Respiration: 2, 1
- Thiamine metabolism: 1, 0
- IMP Biosynthesis: 1, 2
- Stickland Reaction: 1, 1
- Other Amino Acid Metabolism: 1, 1
- Fructose and mannose metabolism: 1, 1
- Phosphate and sulfur: 1, 0
- Membrane bioenergetics: 1, 0
- Galactose metabolism: 1, 0
- Glutathione metabolism: 1, 0
- Butanoate metabolism: 1, 1
- Energy Metabolism: 1, 0
- Pyruvate metabolism: 1, 0
- Carbohydrates and related molecules: 1, 0
- Polyprenyl Metabolism: 1, 1
- Inositol phosphate metabolism: 1, 0
- Sulfur metabolism: 1, 0
- Other: 1, 0
- Nitrite metabolism: 1, 1
- TCA cycle: 1, 0
- Central Metabolism: 1, 1
- Nucleotides: 1, 1
- Glycine, serine and threonine metabolism: 1, 1
- Oxidoreduction of electron transfer metabolites: 1, 0
- Cofactor and Prosthetic Group Metabolism: 1, 3

Biomass reaction Biomass reaction: 0.000215957 10-Formyltetrahydrofolate + 0.497466 L-Alanine + 0.000215957 S-Adenosyl-L-methionine + 0.286451 L-Arginine + 0.233442 L-Asparagine + 0.233442 L-Aspartate + 52.4155 ATP + 0.00504062 Calcium + 0.00504062 Chloride + 0.000557809 Coenzyme A + 9.68419e-05 Co2+ + 0.129292 CTP + 0.000686609 Cu2+ + 0.0886878 L-Cysteine + 0.0253397 DATP + 0.0261638 DCTP + 0.0261638 DGTP + 0.0253397 DTTP + 0.000215957 Flavin adenine dinucleotide oxidized + 0.00650293 Fe2+ + 0.00756142 Fe3+ + 0.254849 L-Glutamine + 0.254849 L-Glutamate + 0.59329 Glycine + 0.208303 GTP + 47.0666 H2O + 0.0917461 L-Histidine + 0.281354 L-Isoleucine + 0.189029 Potassium + 0.436303 L-Leucine + 0.332324 L-Lysine + 0.148832 L-Methionine + 0.00840103 Magnesium + 0.000215957 5,10-Methylenetetrahydrofolate + 0.000669178 Mn2+ + 9.68419e-05 Menaquinol 8 + 0.00177318 Nicotinamide adenine dinucleotide + 0.000432883 Nicotinamide adenine dinucleotide phosphate + 0.179414 L-Phenylalanine + 0.214074 L-Proline + 0.000215957 Pyridoxal 5'-phosphate + 0.000215957 Riboflavin + 0.208977 L-Serine + 0.004201 Sulfate + 0.000215957 5,6,7,8-Tetrahydrofolate + 0.000215957 Thiamine diphosphate + 0.245675 L-Threonine + 0.0550478 L-Tryptophan + 0.133541 L-Tyrosine + 0.0968419 Undecaprenyl-diphospho-N-acetylmuramoyl-(N-acetylglucosamine)-L-ala-D-glu-meso-2,6-diaminopimeloyl-D-ala-D-ala + 0.139553 UTP + 0.409798 L-Valine + 0.000330231 Zinc => 52.2462 ADP + 52.2462 H+ + 52.242 Phosphate + 0.749462 Diphosphate